# Lipoic acid metabolism - Sphingobacterium zhuxiongii
KEGG pathway sphe00785
Organism: Sphingobacterium zhuxiongii (Prokaryotes > Bacteria > Bacteroidota > Sphingobacterium)
The steps and any description are KEGG's general ones. This genome's genes are matched to them by orthology.
Class: Metabolism > Metabolism of cofactors and vitamins

Pyruvate oxidation, pyruvate => acetyl-CoA (module M00307, complete in this genome)
Step 1: Pyruvate + Thiamin diphosphate => 2-(alpha-Hydroxyethyl)thiamine diphosphate. Pyruvate + Thiamin diphosphate <=> 2-(alpha-Hydroxyethyl)thiamine diphosphate + CO2 (R00014, EC 1.2.4.1). Catalysed by pyruvate dehydrogenase E1 component subunit alpha: pdhA (GFH32_15335); pyruvate dehydrogenase E1 component subunit beta: GFH32_18020.
Step 2: 2-(alpha-Hydroxyethyl)thiamine diphosphate + Enzyme N6-(lipoyl)lysine <=> [Dihydrolipoyllysine-residue acetyltransferase] S-acetyldihydrolipoyllysine + Thiamin diphosphate (R03270, EC 1.2.4.1). Catalysed by pyruvate dehydrogenase E1 component subunit alpha: pdhA; pyruvate dehydrogenase E1 component subunit beta: GFH32_18020.
Step 3: [Dihydrolipoyllysine-residue acetyltransferase] S-acetyldihydrolipoyllysine => Acetyl-CoA + Enzyme N6-(dihydrolipoyl)lysine. Acetyl-CoA + Enzyme N6-(dihydrolipoyl)lysine <=> CoA + [Dihydrolipoyllysine-residue acetyltransferase] S-acetyldihydrolipoyllysine (R02569, EC 2.3.1.12). Catalysed by pyruvate dehydrogenase E2 component (dihydrolipoyllysine-residue acetyltransferase): GFH32_15330.
* Alternative to steps 1-3: Pyruvate => Acetyl-CoA. Pyruvate + CoA + NAD+ <=> Acetyl-CoA + CO2 + NADH + H+ (R00209, EC 1.2.1.104). Catalysed by pyruvate dehydrogenase E1 component subunit alpha: pdhA; pyruvate dehydrogenase E1 component subunit beta: GFH32_18020; dihydrolipoyl dehydrogenase: lpdA (GFH32_02860), lpdA (GFH32_02875); pyruvate dehydrogenase E2 component (dihydrolipoyllysine-residue acetyltransferase): GFH32_15330.
Step 4: Enzyme N6-(dihydrolipoyl)lysine <=> Enzyme N6-(lipoyl)lysine. Enzyme N6-(dihydrolipoyl)lysine + NAD+ <=> Enzyme N6-(lipoyl)lysine + NADH + H+ (R07618, EC 1.8.1.4). Catalysed by dihydrolipoyl dehydrogenase: lpdA.

Lipoic acid biosynthesis, plants and bacteria, octanoyl-ACP => dihydrolipoyl-E2/H (module M00881, complete in this genome)
Step 1: Octanoyl-[acp] => [Lipoyl-carrier protein E2]-N6-octanoyl-L-lysine. Octanoyl-[acp] + Lipoyl-carrier protein E2 <=> [Lipoyl-carrier protein E2]-N6-octanoyl-L-lysine + Acyl-carrier protein (R12427, EC 2.3.1.181). Catalysed by lipoyl(octanoyl) transferase: lipB (GFH32_01680).
Step 2: [Lipoyl-carrier protein E2]-N6-octanoyl-L-lysine => Enzyme N6-(dihydrolipoyl)lysine. [Lipoyl-carrier protein E2]-N6-octanoyl-L-lysine + [Fe-S] cluster scaffold protein carrying a [4Fe-4S]2+ cluster + 2 S-Adenosyl-L-methionine + 2 Reduced [2Fe-2S] ferredoxin + 8 H+ <=> Enzyme N6-(dihydrolipoyl)lysine + [Fe-S] cluster scaffold protein + 2 Hydrogen sulfide + 4 Fe2+ + 2 L-Methionine + 2 5'-Deoxyadenosine + 2 Oxidized [2Fe-2S] ferredoxin (R12423, EC 2.8.1.8). Catalysed by lipoyl synthase: lipA (GFH32_15460).
Step 3: From the substrate of step 1: Octanoyl-[acp] => [Glycine cleavage system H]-N6-octanoyl-L-lysine. Octanoyl-[acp] + Glycine cleavage system H <=> [Glycine cleavage system H]-N6-octanoyl-L-lysine + Acyl-carrier protein (R12428, EC 2.3.1.181). Catalysed by lipoyl(octanoyl) transferase: lipB.
Step 4: [Glycine cleavage system H]-N6-octanoyl-L-lysine => Dihydrolipoylprotein. [Glycine cleavage system H]-N6-octanoyl-L-lysine + [Fe-S] cluster scaffold protein carrying a [4Fe-4S]2+ cluster + 2 S-Adenosyl-L-methionine + 2 Reduced [2Fe-2S] ferredoxin + 8 H+ <=> Dihydrolipoylprotein + [Fe-S] cluster scaffold protein + 2 Hydrogen sulfide + 4 Fe2+ + 2 L-Methionine + 2 5'-Deoxyadenosine + 2 Oxidized [2Fe-2S] ferredoxin (R12424, EC 2.8.1.8). Catalysed by lipoyl synthase: lipA.

Glycine cleavage system (module M00621, complete in this genome)
Step 1: Glycine + Lipoylprotein <=> [Protein]-S8-aminomethyldihydrolipoyllysine + CO2 (R03425, EC 1.4.4.2). Catalysed by glycine cleavage system P protein (glycine dehydrogenase): gcvP (GFH32_00225).
Step 2: [Protein]-S8-aminomethyldihydrolipoyllysine + Tetrahydrofolate <=> Dihydrolipoylprotein + 5,10-Methylenetetrahydrofolate + Ammonia (R04125, EC 2.1.2.10). Catalysed by glycine cleavage system T protein (aminomethyltransferase): gcvT (GFH32_00145).
Step 3: Dihydrolipoylprotein <=> Lipoylprotein. Dihydrolipoylprotein + NAD+ <=> Lipoylprotein + NADH + H+ (R03815, EC 1.8.1.4). Catalysed by dihydrolipoyl dehydrogenase: lpdA.
Step 4: From the substrate of step 2: Glycine + Tetrahydrofolate => Ammonia + 5,10-Methylenetetrahydrofolate. Glycine + Tetrahydrofolate + NAD+ <=> 5,10-Methylenetetrahydrofolate + Ammonia + CO2 + NADH + H+ (R01221, EC 1.4.1.27). Catalysed by glycine cleavage system P protein (glycine dehydrogenase): gcvP; dihydrolipoyl dehydrogenase: lpdA; glycine cleavage system T protein (aminomethyltransferase): gcvT; glycine cleavage system H protein: gcvH (GFH32_18030).

Further reactions
* 2-Oxoglutarate + Thiamin diphosphate => 3-Carboxy-1-hydroxypropyl-ThPP. 2-Oxoglutarate + Thiamin diphosphate <=> 3-Carboxy-1-hydroxypropyl-ThPP + CO2 (R00621, EC 1.2.4.2). Catalysed by 2-oxoglutarate dehydrogenase E1 component: GFH32_05085.
* 3-Carboxy-1-hydroxypropyl-ThPP + Enzyme N6-(lipoyl)lysine <=> [Dihydrolipoyllysine-residue succinyltransferase] S-succinyldihydrolipoyllysine + Thiamin diphosphate (R03316, EC 1.2.4.2). Catalysed by 2-oxoglutarate dehydrogenase E1 component: GFH32_05085.
* [Dihydrolipoyllysine-residue succinyltransferase] S-glutaryldihydrolipoyllysine => Enzyme N6-(dihydrolipoyl)lysine + Glutaryl-CoA. Glutaryl-CoA + Enzyme N6-(dihydrolipoyl)lysine <=> CoA + [Dihydrolipoyllysine-residue succinyltransferase] S-glutaryldihydrolipoyllysine (R02571, EC 2.3.1.61). Catalysed by 2-oxoglutarate dehydrogenase E2 component (dihydrolipoamide succinyltransferase): GFH32_04150, odhB (GFH32_05080).
* [Dihydrolipoyllysine-residue succinyltransferase] S-succinyldihydrolipoyllysine => Succinyl-CoA + Enzyme N6-(dihydrolipoyl)lysine. Succinyl-CoA + Enzyme N6-(dihydrolipoyl)lysine <=> CoA + [Dihydrolipoyllysine-residue succinyltransferase] S-succinyldihydrolipoyllysine (R02570, EC 2.3.1.61). Catalysed by 2-oxoglutarate dehydrogenase E2 component (dihydrolipoamide succinyltransferase): GFH32_04150, odhB.

Compounds on the reference map, across all species
CO2; Ammonia; Pyruvate; Acetyl-CoA; 2-Oxoglutarate; Glycine; Thiamin diphosphate; Succinyl-CoA; Tetrahydrofolate; 3-Methyl-2-oxobutanoic acid; 5,10-Methylenetetrahydrofolate; 4-Methyl-2-oxopentanoate; 2-Oxoadipate; Glutaryl-CoA; 2-Methylpropanoyl-CoA; (S)-3-Methyl-2-oxopentanoic acid; [Protein]-S8-aminomethyldihydrolipoyllysine; Octanoyl-CoA; Lipoylprotein; Dihydrolipoate; 3-Methylbutanoyl-CoA; Dihydrolipoylprotein; 2-(alpha-Hydroxyethyl)thiamine diphosphate; 3-Carboxy-1-hydroxypropyl-ThPP; Octanoyl-[acp]; [Dihydrolipoyllysine-residue succinyltransferase] S-glutaryldihydrolipoyllysine; Octanoic acid; Enzyme N6-(lipoyl)lysine; Enzyme N6-(dihydrolipoyl)lysine; 3-Methyl-1-hydroxybutyl-ThPP; [Dihydrolipoyllysine-residue (2-methylpropanoyl)transferase] S-(3-methylbutanoyl)dihydrolipoyllysine; 2-Methyl-1-hydroxypropyl-ThPP; [Dihydrolipoyllysine-residue (2-methylpropanoyl)transferase] S-(2-methylpropanoyl)dihydrolipoyllysine; 2-Methyl-1-hydroxybutyl-ThPP; [Dihydrolipoyllysine-residue (2-methylpropanoyl)transferase] S-(2-methylbutanoyl)dihydrolipoyllysine; (S)-2-Methylbutanoyl-CoA; Lipoyl-AMP; (R)-Lipoate; [Dihydrolipoyllysine-residue succinyltransferase] S-succinyldihydrolipoyllysine; [Dihydrolipoyllysine-residue acetyltransferase] S-acetyldihydrolipoyllysine; [Glycine cleavage system H]-N6-octanoyl-L-lysine; [Lipoyl-carrier protein E2]-N6-octanoyl-L-lysine; Dihydrolipoyl-AMP; 4-Carboxy-1-hydroxybutyryl-ThPP

Modules complete in this genome
* Glycine cleavage system (M00621)
* Pyruvate oxidation, pyruvate => acetyl-CoA (M00307)
* Lipoic acid biosynthesis, plants and bacteria, octanoyl-ACP => dihydrolipoyl-E2/H (M00881)

Related pathways
* Citrate cycle (TCA cycle); Fatty acid biosynthesis; Glycine, serine and threonine metabolism; Valine, leucine and isoleucine degradation; Lysine degradation; Pyruvate metabolism
